A KEGG organism pathway
Organism: Flavobacterium covae (Prokaryotes > Bacteria > Bacteroidota > Flavobacterium)
The steps and any description are KEGG's general ones. This genome's genes are matched to them by orthology.

[Genes]
  AWN65_02465: exonuclease [K02342; EC 2.7.7.7]
  AWN65_05295: DNA polymerase III subunit epsilon [K02342; EC 2.7.7.7]
  AWN65_08030: DNA polymerase III subunit epsilon [K02342; EC 2.7.7.7]
  AWN65_12710: DNA polymerase III subunit alpha [K02337; EC 2.7.7.7]
  AWN65_07285: DNA polymerase III subunit gamma/tau [K02343; EC 2.7.7.7]
  AWN65_14160: DNA polymerase III subunit delta' [K02341; EC 2.7.7.7]
  AWN65_04810: DNA polymerase III subunit delta [K02340; EC 2.7.7.7]
  AWN65_10110: DNA polymerase III subunit beta [K02338; EC 2.7.7.7]
  AWN65_07040: replicative DNA helicase [K02314; EC 5.6.2.3]
  AWN65_11525: DNA primase [K02316; EC 2.7.7.101]
  AWN65_00050: single-stranded DNA-binding protein [K03111]
  AWN65_01510: single-stranded DNA-binding protein [K03111]
  AWN65_01115: ribonuclease HI [K03469; EC 3.1.26.4]
  AWN65_09290: ribonuclease HII [K03470; EC 3.1.26.4]
  AWN65_02020: DNA polymerase I [K02335; EC 2.7.7.7]
  AWN65_06255: DNA ligase (NAD(+)) LigA [K01972; EC 6.5.1.2]

The pathway described above: DNA replication - Flavobacterium covae
KEGG pathway fcv03030
Class: Genetic Information Processing > Replication and repair
